Adenosylcobalamin biosynthesis in Sphingomonas melonis

Class: Cofactor biosynthesis. Proteins placed by automatic annotation (unreviewed entries).

Sub-pathway: cob(II)yrinate a,c-diamide from sirohydrochlorin (anaerobic route)
Step 10 of 10: cobyrinate a,c-diamide synthase (glutamine-hydrolyzing) (EC 6.3.5.11). Genes: cbiA (HD841_003475, A0A7Y9FQN7)
  cob(II)yrinate + 2 L-glutamine + 2 ATP + 2 H2O = cob(II)yrinate a,c diamide + 2 L-glutamate + 2 ADP + 2 phosphate + 2 H(+) [RHEA:26289]

Sub-pathway: adenosylcobalamin from cob(II)yrinate a,c-diamide
Step 2 of 7: corrinoid adenosyltransferase (EC 2.5.1.17). Genes: HD841_000315 (A0A7Y9FLX5), HD841_003667 (A0A7Y9K2A0)
  2 cob(II)alamin + reduced [electron-transfer flavoprotein] + 2 ATP = 2 adenosylcob(III)alamin + 2 triphosphate + oxidized [electron-transfer flavoprotein] + 3 H(+) [RHEA:28671]
  2 cob(II)yrinate a,c diamide + reduced [electron-transfer flavoprotein] + 2 ATP = 2 adenosylcob(III)yrinate a,c-diamide + 2 triphosphate + oxidized [electron-transfer flavoprotein] + 3 H(+) [RHEA:11528]
Step 5 of 7: adenosylcobinamide-phosphate guanylyltransferase (EC 2.7.7.62); adenosylcobinamide kinase (EC 2.7.1.156). Genes: HD841_003664 (A0A7Y9FQZ3)
  adenosylcob(III)inamide phosphate + GTP + H(+) = adenosylcob(III)inamide-GDP + diphosphate [RHEA:22712]
  adenosylcob(III)inamide + GTP = adenosylcob(III)inamide phosphate + GDP + H(+) [RHEA:15765]
  adenosylcob(III)inamide + ATP = adenosylcob(III)inamide phosphate + ADP + H(+) [RHEA:15769]
Step 7 of 7: adenosylcobinamide-GDP ribazoletransferase (EC 2.7.8.26). Genes: cobS (HD841_003674, A0A7Y9FQZ5)
  alpha-ribazole 5'-phosphate + adenosylcob(III)inamide-GDP = adenosylcob(III)alamin 5'-phosphate + GMP + H(+) [RHEA:23560]
  alpha-ribazole + adenosylcob(III)inamide-GDP = adenosylcob(III)alamin + GMP + H(+) [RHEA:16049]

Not placed at a step:
Other members. Genes: HD841_003476 (A0A7Y9FQL2), HD841_003481 (A0A7Y9FQM6), HD841_003480 (A0A7Y9FQN8), HD841_003479 (A0A7Y9FQW6), cobQ (HD841_003672, A0A7Y9FQZ6), HD841_003478 (A0A7Y9FR50), cobD (HD841_003671, A0A7Y9FRL5), HD841_003482 (A0A7Y9FSW6)
